Membrane bioenergetics in Ottowia thiooxydans DSM 14619
Subsystem of EMBL GEMs Ottowia thiooxydans DSM 14619, a genome-scale metabolic model of Ottowia thiooxydans DSM 14619. It holds 3 reactions and 3 genes.
The model file names no subsystems; reactions are grouped by the subsystem or pathway that their identifiers have in BiGG, VMH, KEGG or MetaCyc, so a group may be only a fragment of its pathway.

1. FMN reductase  NADPH dependent (FMNRy)
   FMN + H+ + NADPH → NADP+ + Flavin mononucleotide reduced  (cytosol)
   Genes: WP_028604790.1

2. Menauinol oxidase  72 protons (CYTB_B3)
   4 H+ [cytosol] + 0.5 O2 [cytosol] + Menaquinol 7 [cytosol] → H2O [cytosol] + 4 H+ [extracellular space] + Menaquinone 7 [cytosol]

3. NADH dehydrogenase  Menaquinone 7  no proton (NADH4)
   H+ + NADH + Menaquinone 7 → NAD+ + Menaquinol 7  (cytosol)
   Genes: WP_028600958.1 or WP_028601723.1

Genes: WP_028604790.1, WP_028600958.1, WP_028601723.1